Serratia marcescens AR_0091
===========================

Carbohydrate-active enzymes of this genome, by CAZy family (locus or protein name [GenBank protein]).
Taxonomy ID: 615
Lineage: cellular organisms; Bacteria; Pseudomonadati; Pseudomonadota; Gammaproteobacteria; Enterobacterales; Yersiniaceae; Serratia
Glycoside Hydrolases (GH) in 50 proteins; GlycosylTransferases (GT) in 48 proteins; Carbohydrate Esterases (CE) in 3 proteins; Auxiliary Activitys (AA) in 2 proteins; Carbohydrate-Binding Modules (CBM) in 12 proteins

GH1
  AM470_02005 [AVN32204.1]
  AM470_00605 (fragment) [AVN31938.1]
  AM470_10995 [AVN33854.1]
  AM470_24050 [AVN36249.1]
GH2
  AM470_14420 (LacZ) [AVN34497.1]
  AM470_08210 [AVN33342.1]
GH3
  AM470_09940 [AVN33660.1]
  AM470_04745 [AVN32699.1]
  AM470_07960 [AVN33298.1]
GH4
  AM470_21885 [AVN35852.1]
  AM470_08395 [AVN33378.1]
GH8
  AM470_24170 [AVN36705.1]
GH13
  AM470_00390 (TreC) [AVN31898.1]
  AM470_04855 [AVN32719.1]
  AM470_23760 [AVN36196.1]
GH18
  AM470_24105 [AVN36257.1]
  AM470_12210 [AVN34081.1]
GH18+CBM12
  AM470_03935 [AVN32554.1]
GH18+CBM5
  AM470_16605 [AVN34893.1]
GH20
  AM470_00410 [AVN31902.1]
  AM470_03980 [AVN32563.1]
GH23
  AM470_20220 [AVN35547.1]
  AM470_08955 [AVN33480.1]
  AM470_17425 [AVN35046.1]
  AM470_01230 [AVN36491.1]
  AM470_19485 [AVN35415.1]
GH23+CBM50+CBM50
  AM470_02235 [AVN32238.1]
GH24
  AM470_15025 [AVN36611.1]
  AM470_02130 [AVN32224.1]
  AM470_09110 [AVN33508.1]
  AM470_06385 [AVN33004.1]
GH31
  AM470_17175 [AVN34999.1]
GH32
  AM470_08730 [AVN33438.1]
  AM470_20175 [AVN36665.1]
GH39
  AM470_05900 [AVN36534.1]
GH63
  AM470_08195 [AVN33339.1]
GH73
  AM470_13275 (FlgJ) [AVN34283.1]
GH75
  AM470_18690 [AVN36649.1]
GH77
  AM470_22095 [AVN35894.1]
GH102
  AM470_18315 [AVN35200.1]
GH103
  AM470_12345 [AVN34108.1]
  AM470_16160 [AVN34817.1]
GH186
  AM470_07465 (MdoG) [AVN33205.1]
GHnc
  AM470_19925 [AVN35493.1]
  AM470_13795 [AVN34379.1]
  AM470_07675 (MltG) [AVN33245.1]
GT1
  AM470_01385 [AVN32087.1]
GT2
  AM470_09360 [AVN33556.1]
  AM470_12935 [AVN34218.1]
  AM470_23045 [AVN36067.1]
  AM470_24160 (BcsA) [AVN36268.1]
  AM470_12925 [AVN34216.1]
  AM470_05975 [AVN32924.1]
  AM470_12630 [AVN34159.1]
  AM470_07470 [AVN33206.1]
  AM470_05980 (fragment) [AVN32925.1]
  AM470_23085 [AVN36075.1]
  AM470_16175 [AVN34820.1]
GT4
  AM470_05880 [AVN32909.1]
  AM470_05875 [AVN32908.1]
  AM470_05970 [AVN32923.1]
  AM470_23065 [AVN36071.1]
  AM470_12930 [AVN34217.1]
  AM470_05865 [AVN32906.1]
  AM470_23035 [AVN36065.1]
  AM470_23070 [AVN36072.1]
GT5
  AM470_22175 [AVN35909.1]
GT9
  AM470_23030 [AVN36064.1]
  AM470_23025 [AVN36063.1]
  AM470_23075 [AVN36073.1]
  AM470_23060 (RfaQ) [AVN36070.1]
  AM470_23050 [AVN36068.1]
  AM470_14320 [AVN34477.1]
GT19
  AM470_18140 [AVN35169.1]
GT20
  AM470_00670 (fragment) [AVN31951.1]
GT26
  AM470_24280 [AVN36289.1]
GT28
  AM470_01640 (MurG) [AVN32135.1]
GT30
  AM470_23080 [AVN36074.1]
GT35
  AM470_22100 [AVN35895.1]
  AM470_22170 [AVN35908.1]
GT44
  AM470_10175 (fragment) [AVN33706.1]
GT51
  AM470_19200 (MrcB) [AVN35363.1]
  AM470_18240 (PbpC) [AVN35185.1]
  AM470_20635 [AVN35625.1]
  AM470_21985 [AVN35872.1]
GT56
  AM470_24270 [AVN36287.1]
GT73
  AM470_14330 [AVN34479.1]
GT83
  AM470_09375 [AVN33558.1]
GT119
  AM470_01635 [AVN32134.1]
  AM470_03785 [AVN32530.1]
GT120
  AM470_24275 [AVN36288.1]
GT121
  AM470_23040 [AVN36066.1]
  AM470_14325 [AVN34478.1]
  AM470_20955 [AVN35685.1]
CE4+GH153
  AM470_16180 [AVN34821.1]
CE9
  AM470_03950 [AVN32557.1]
CE11
  AM470_01670 (LpxC) [AVN32141.1]
AA10
  AM470_16615 [AVN34895.1]
AA10+CBM73
  AM470_03350 [AVN32448.1]
CBM34+GH13
  AM470_02990 [AVN32380.1]
CBM48+GH13
  AM470_22190 [AVN35912.1]
  AM470_22185 [AVN35911.1]
CBM50
  AM470_18680 [AVN35267.1]
  AM470_12775 [AVN34187.1]
  AM470_12440 [AVN34125.1]
  AM470_01955 [AVN32196.1]
CBM50+CBM50
  AM470_25235 [AVN36452.1]